L-arabinose degradation via L-ribulose in Brachybacterium ginsengisoli

Class: Carbohydrate degradation. Proteins placed by automatic annotation (unreviewed entries).

Sub-pathway: D-xylulose 5-phosphate from L-arabinose (bacterial route)
Step 1 of 3: L-arabinose isomerase (EC 5.3.1.4). Genes: araA (CFK41_01565, A0A291GTU7)
  beta-L-arabinopyranose = L-ribulose [RHEA:14821]
